Pathway: Vancomycin resistance - Clostridium carboxidivorans
KEGG pathway cck01502
Organism: Clostridium carboxidivorans (Prokaryotes > Bacteria > Clostridia > Clostridium)
Genes are placed on KEGG's reference pathway by orthology. The organism may not use every step.
Class: Human Diseases > Drug resistance: antimicrobial

[Interactions and regulation (reference wiring, genes placed by orthology)]
Vancomycin is linked to Ccar_09990 [vanSB] group (Ccar_09990 [vanSB], Ccar_12895 [vanSB], Ccar_12970 [vanSB], Ccar_23185 [vanSB]) (relation type not given).
Ccar_09990 [vanSB] group activates Ccar_09995 [vanRB]/Ccar_09805 [vanRC]/Ccar_18540 [vanRC] by phosphorylation.
Ccar_09995 [vanRB]/Ccar_09805 [vanRC]/Ccar_18540 [vanRC] induces expression of Ccar_12950 [vanY].

[Genes]
Ccar_09990: histidine kinase [K18345; EC 2.7.13.3]
Ccar_12895: histidine kinase [K18345; EC 2.7.13.3]
Ccar_12970: histidine kinase [K18345; EC 2.7.13.3]
Ccar_23185: histidine kinase [K18345; EC 2.7.13.3]
Ccar_09995: transcriptional regulator [K18344]
Ccar_09805: PhoB family transcriptional regulator [K18349]
Ccar_18540: transcriptional regulator [K18349]
Ccar_15745: D-alanine--D-alanine ligase [K01921; EC 6.3.2.4]
Ccar_09100: alanine racemase [K01775; EC 5.1.1.1]
Ccar_19325: alanine racemase [K01775; EC 5.1.1.1]
Ccar_25380: UDP-N-acetylmuramoyl-tripeptide--D-alanyl-D-alanine ligase [K01929; EC 6.3.2.10]
Ccar_25385: phospho-N-acetylmuramoyl-pentapeptide-transferase [K01000; EC 2.7.8.13]
Ccar_24910: UDP-diphospho-muramoylpentapeptide beta-N-acetylglucosaminyltransferase [K02563; EC 2.4.1.227]
Ccar_12950: D-alanyl-D-alanine carboxypeptidase [K07260; EC 3.4.17.14]
